AGORA2 Clostridiales incertae sedis nov ERR1022419: Reactions with no subsystem
Organism: Clostridiales incertae sedis nov ERR1022419
6 reactions and 8 genes.

1. ATP synthase (four protons for one ATP), EC 3.6.3.14
   ADP [cytosol] + 4 proton [extracellular space] + hydrogenphosphate [cytosol] <=> ATP [cytosol] + Water [cytosol] + 3 proton [cytosol]
   Genes: Clostridiales_incertae_sedis_nov_ERR1022419.RAST.CDS.2879 or (Clostridiales_incertae_sedis_nov_ERR1022419.RAST.CDS.2876 and Clostridiales_incertae_sedis_nov_ERR1022419.RAST.CDS.2873 and Clostridiales_incertae_sedis_nov_ERR1022419.RAST.CDS.2875 and Clostridiales_incertae_sedis_nov_ERR1022419.RAST.CDS.2874)

2. NADH dehydrogenase (menaquinone-8 & 0 protons), EC 1.6.5.3
   proton + Menaquinone 8 + Nicotinamide adenine dinucleotide - reduced => Menaquinol 8 + Nicotinamide adenine dinucleotide  (cytosol)
   Genes: Clostridiales_incertae_sedis_nov_ERR1022419.RAST.CDS.1173 or Clostridiales_incertae_sedis_nov_ERR1022419.RAST.CDS.2225

3. NADH dehydrogenase (ubiquinone-8 ), EC 1.6.5.3
   proton + Nicotinamide adenine dinucleotide - reduced + Ubiquinone-8 => Nicotinamide adenine dinucleotide + Ubiquinol-8  (cytosol)
   Genes: Clostridiales_incertae_sedis_nov_ERR1022419.RAST.CDS.2225 or Clostridiales_incertae_sedis_nov_ERR1022419.RAST.CDS.1173

4. NADH dehydrogenase (ubiquinone-8 & 3.5 protons), EC 1.6.5.3
   4.5 proton [cytosol] + Nicotinamide adenine dinucleotide - reduced [cytosol] + Ubiquinone-8 [cytosol] => 3.5 proton [extracellular space] + Nicotinamide adenine dinucleotide [cytosol] + Ubiquinol-8 [cytosol]
   Genes: Clostridiales_incertae_sedis_nov_ERR1022419.RAST.CDS.516

5. NADH dehydrogenase (demethylmenaquinone-8 & 0 protons), EC 1.6.5.3
   2-Demethylmenaquinone 8 + proton + Nicotinamide adenine dinucleotide - reduced => 2-Demethylmenaquinol 8 + Nicotinamide adenine dinucleotide  (cytosol)
   Genes: Clostridiales_incertae_sedis_nov_ERR1022419.RAST.CDS.2225 or Clostridiales_incertae_sedis_nov_ERR1022419.RAST.CDS.1173

6. bio1
   0.0071953 10-Formyltetrahydrofolate + 0.0071953 2-Demethylmenaquinone 8 + 0.0071953 5-Methyltetrahydrofolate + 0.0071953 acyl carrier protein + 0.0030956 Peptidoglycan polymer (n subunits) + 0.0071953 Adenosylcobalamin + 0.26756 L-alanine + 0.0071953 S-Adenosyl-L-methionine + 0.1934 L-arginine + 0.14833 L-asparagine + 0.14833 L-aspartate + 41.2914 ATP + 0.0071953 Biotin + 0.0071953 calcium(2+) + 0.0071953 Chloride + 0.025117 cardiolipin (tetraoctadecanoyl, n-C18:0) + 0.0071953 Coenzyme A + 0.0071953 Co2+ + 0.026124 CTP + 0.0071953 Cu2+ + 0.056954 L-cysteine + 0.014752 dATP + 0.012122 dCTP + 0.012122 dGTP + DNA replication + 0.014752 dTTP + 0.0071953 Flavin adenine dinucleotide oxidized + 0.0071953 Fe2+ + 0.0071953 Fe3+ + 0.0071953 FMN + 0.261 L-glutamine + 0.261 L-glutamate + 0.40933 Glycine + 0.0030956 glycerol teichoic acid (n=45), linked, unsubstituted + 0.0030956 glycerol teichoic acid (n=45), linked, D-ala substituted + 0.0030956 glycerol teichoic acid (n=45), linked, glucose substituted + 0.0071953 Reduced glutathione + 0.042403 GTP + 41.257 proton + 0.081948 L-histidine + 0.27043 L-isoleucine + 0.0071953 potassium + 0.34746 L-leucine + 0.3237 L-lysine + 0.1135 L-methionine + 0.0071953 magnesium + 0.0071953 Mn2+ + 0.0071953 Menaquinone 8 + 0.0071953 Nicotinamide adenine dinucleotide + 0.0071953 Nicotinamide adenine dinucleotide phosphate + 0.025117 phosphatidylethanolamine (dioctadecanoyl, n-C18:0) + 0.025117 Phosphatidylglycerol (dioctadecanoyl, n-C18:0) + 0.17619 L-phenylalanine + 0.0071953 Protoheme + 0.16103 L-proline + Protein biosynthesis + 0.0071953 Putrescine + 0.0071953 Pyridoxal 5-phosphate + 0.0071953 Ubiquinone-8 + 0.0071953 Riboflavin + RNA transcription + 0.21675 L-serine + 0.0071953 Siroheme + 0.0071953 sulfate + 0.0071953 Spermidine + 0.0030956 Stearoyllipoteichoic acid (n=24), linked, unsubstituted + 0.0030956 Stearoyllipoteichoic acid (n=24), linked, N-acetyl-D-glucosamine + 0.0030956 Stearoyllipoteichoic acid (n=24), linked, D-alanine substituted + 0.0030956 Stearoyllipoteichoic acid (n=24), linked, glucose substituted + 0.0030956 minor teichoic acid (acetylgalactosamine glucose phosphate, n=30) + 0.0071953 5,6,7,8-Tetrahydrofolate + 0.0071953 Thiamine diphosphate + 0.18684 L-threonine + 0.054496 L-tryptophan + 0.11104 L-tyrosine + 0.0071953 UDP-N-acetyl-alpha-D-glucosamine(2-) + 0.0030956 Undecaprenyl diphosphate + 0.028225 UTP + 0.30772 L-valine + 0.0071953 Zinc => 0.012382 Peptidoglycan polymer (n-1 subunits) + 41.257 ADP + 0.0071953 apoprotein + Produced biomass + 0.0071953 Cobinamide + 0.0071953 5,6-Dimethylbenzimidazole + 45.354 Water + 41.2498 hydrogenphosphate + 0.1849 Diphosphate  (cytosol)